Organism: Durio zibethinus
Source: MapMan bin assignment (PLAZA 5.0)

Substrate-to-CDC48 bridging factor (2):
Duzib235G0115 Duzib192G0881

MapMan bin: Protein homeostasis > ubiquitin-proteasome system > membrane-associated protein degradation > inner nuclear membrane-associated protein degradation (INMAD)
Identifier: 19.2.4.5
Parent bin: Protein homeostasis > ubiquitin-proteasome system > membrane-associated protein degradation
Child terms with annotated genes: Protein homeostasis > ubiquitin-proteasome system > membrane-associated protein degradation > inner nuclear membrane-associated protein degradation (INMAD) > substrate-to-CDC48 bridging factor (PUX3/4/5) (2)
